Organism: Cucumis sativus
Source: MapMan bin assignment (MapMan store resource 536)

Ribitol kinase (1):
csav3_2g008000

Hydrolase (1):
csav3_2g009540

Synthetase (1):
csav3_5g029010

Pyrophosphatase (1):
csav3_3g038770

Bifunctional GTP cyclohydrolase II (RibA) and DHBP synthase (3):
csav3_4g009570 csav3_4g009580 csav3_6g003290

Pyrimidine deaminase (1):
csav3_6g000480

Pyrimidine reductase (1):
csav3_1g044470

Pyrimidine phosphatase (1):
csav3_4g005990

Lumazine synthase (1):
csav3_6g032410

Riboflavin synthase (2):
csav3_6g012940, csav3_6g013000

Riboflavin kinase (1):
csav3_1g011810

MapMan bin: Coenzyme metabolism > FMN/FAD biosynthesis
Identifier: 7.10
Parent bin: Coenzyme metabolism
Child terms with annotated genes: Coenzyme metabolism > FMN/FAD biosynthesis > ribitol kinase (1); Coenzyme metabolism > FMN/FAD biosynthesis > FMN hydrolase (1); Coenzyme metabolism > FMN/FAD biosynthesis > FAD synthetase (RibF) (1); Coenzyme metabolism > FMN/FAD biosynthesis > FAD pyrophosphatase (1); Coenzyme metabolism > FMN/FAD biosynthesis > bifunctional GTP cyclohydrolase II (RibA) and DHBP synthase (RibB) (3); Coenzyme metabolism > FMN/FAD biosynthesis > pyrimidine deaminase (PyrD) (1); Coenzyme metabolism > FMN/FAD biosynthesis > pyrimidine reductase (PyrR) (1); Coenzyme metabolism > FMN/FAD biosynthesis > pyrimidine phosphatase (PyrP) (1); Coenzyme metabolism > FMN/FAD biosynthesis > lumazine synthase (RibE) (1); Coenzyme metabolism > FMN/FAD biosynthesis > riboflavin synthase (RibC) (2); Coenzyme metabolism > FMN/FAD biosynthesis > riboflavin kinase (1)
